Heparan sulfate biosynthesis in Penaeus vannamei

Class: Glycan metabolism. Proteins placed by automatic annotation (unreviewed entries).

Member: protein xylosyltransferase (EC 2.4.2.26). Genes: C7M84_002993 (A0A423TPE5)
  L-seryl-[protein] + UDP-alpha-D-xylose = 3-O-(beta-D-xylosyl)-L-seryl-[protein] + UDP + H(+) [RHEA:50192]
Other members. Genes: C7M84_019692 (A0A3R7LYK0)
